Organism: Sorghum bicolor
Source: MapMan bin assignment (PLAZA 5.0)

Component PnsL1 (1):
- LOC110431204 (photosynthetic NDH subunit of lumenal location 1, chloroplastic)

Component PnsL2/PQL1 (1):
- LOC8070551 (photosynthetic NDH subunit of lumenal location 2, chloroplastic)

Component PnsL3/PQL2 (1):
LOC8054499

Component PnsL4 (1):
LOC110434943

Component PnsL5 (1):
- LOC8065277 (photosynthetic NDH subunit of lumenal location 5, chloroplastic)

MapMan bin: Photosynthesis > photophosphorylation > chlororespiration > NADH dehydrogenase-like (NDH) complex > lumen subcomplex L
Identifier: 1.1.8.1.4
Parent bin: Photosynthesis > photophosphorylation > chlororespiration > NADH dehydrogenase-like (NDH) complex
Child terms with annotated genes: Photosynthesis > photophosphorylation > chlororespiration > NADH dehydrogenase-like (NDH) complex > lumen subcomplex L > component PnsL1 (1); Photosynthesis > photophosphorylation > chlororespiration > NADH dehydrogenase-like (NDH) complex > lumen subcomplex L > component PnsL2/PQL1 (1); Photosynthesis > photophosphorylation > chlororespiration > NADH dehydrogenase-like (NDH) complex > lumen subcomplex L > component PnsL3/PQL2 (1); Photosynthesis > photophosphorylation > chlororespiration > NADH dehydrogenase-like (NDH) complex > lumen subcomplex L > component PnsL4 (1); Photosynthesis > photophosphorylation > chlororespiration > NADH dehydrogenase-like (NDH) complex > lumen subcomplex L > component PnsL5 (1)
